FMN biosynthesis in Actinokineospora iranica

Class: Cofactor biosynthesis. Proteins placed by automatic annotation (unreviewed entries).

Sub-pathway: FMN from riboflavin (ATP route)
Step 1 of 1: riboflavin kinase (EC 2.7.1.26); FAD synthase (EC 2.7.7.2). Genes: SAMN05216174_101961 (A0A1G6KLP0)
  riboflavin + ATP = FMN + ADP + H(+) [RHEA:14357]
  FMN + ATP + H(+) = FAD + diphosphate [RHEA:17237]
